MapMan bin: RNA > regulation of transcription > AT-rich interaction domain containing transcription factor family
Species: Physcomitrium patens
Database: MapMan bin assignment (MapMan 3, cosmoss V1.6)
Identifier: 27.3.38
Parent bin: RNA > regulation of transcription

Genes assigned to this bin (4):
Pp1s131_109V6.1, Pp1s2_36V6.1, Pp1s355_21V6.1, Pp1s66_226V6.1
